# AHYPO_016586 targets

Organism: Amaranthus hypochondriacus
Source: PlantRegMap
Method: promoter scan with the factor's binding motif, no further support

Genes with the motif in their promoter (526):
AHYPO_000012, AHYPO_000013, AHYPO_000037, AHYPO_000119, AHYPO_000148, AHYPO_000153, AHYPO_000154, AHYPO_000175, AHYPO_000203, AHYPO_000248, AHYPO_000315, AHYPO_000385, AHYPO_000398, AHYPO_000445, AHYPO_000464, AHYPO_000562, AHYPO_000573, AHYPO_000597, AHYPO_000640, AHYPO_000683, AHYPO_000714, AHYPO_000739, AHYPO_000786, AHYPO_000792, AHYPO_000856,
AHYPO_000858, AHYPO_000925, AHYPO_001141, AHYPO_001194, AHYPO_001242, AHYPO_001256, AHYPO_001288, AHYPO_001330, AHYPO_001519, AHYPO_001564, AHYPO_001621, AHYPO_001729, AHYPO_001736, AHYPO_001846, AHYPO_001852, AHYPO_001916, AHYPO_001944, AHYPO_001951, AHYPO_002016, AHYPO_002043, AHYPO_002066, AHYPO_002107, AHYPO_002135, AHYPO_002209, AHYPO_002220,
AHYPO_002229, AHYPO_002277, AHYPO_002288, AHYPO_002290, AHYPO_002338, AHYPO_002361, AHYPO_002400, AHYPO_002440, AHYPO_002474, AHYPO_002495, AHYPO_002511, AHYPO_002536, AHYPO_002568, AHYPO_002579, AHYPO_002619, AHYPO_002624, AHYPO_002629, AHYPO_002655, AHYPO_002665, AHYPO_002672, AHYPO_002686, AHYPO_002777, AHYPO_002796, AHYPO_002905, AHYPO_002951,
AHYPO_003008, AHYPO_003033, AHYPO_003072, AHYPO_003199, AHYPO_003239, AHYPO_003250, AHYPO_003279, AHYPO_003290, AHYPO_003297, AHYPO_003298, AHYPO_003415, AHYPO_003416, AHYPO_003566, AHYPO_003575, AHYPO_003814, AHYPO_003830, AHYPO_003850, AHYPO_003874, AHYPO_003882, AHYPO_003915, AHYPO_003920, AHYPO_003964, AHYPO_003997, AHYPO_004084, AHYPO_004124,
AHYPO_004274, AHYPO_004292, AHYPO_004303, AHYPO_004331, AHYPO_004379, AHYPO_004380, AHYPO_004397, AHYPO_004399, AHYPO_004484, AHYPO_004533, AHYPO_004590, AHYPO_004611, AHYPO_004662, AHYPO_004709, AHYPO_004744, AHYPO_004745, AHYPO_004752, AHYPO_004869, AHYPO_004935, AHYPO_004949, AHYPO_005032, AHYPO_005044, AHYPO_005055, AHYPO_005245, AHYPO_005259,
AHYPO_005294, AHYPO_005327, AHYPO_005358, AHYPO_005368, AHYPO_005502, AHYPO_005556, AHYPO_005658, AHYPO_005668, AHYPO_005744, AHYPO_005847, AHYPO_006002, AHYPO_006056, AHYPO_006058, AHYPO_006078, AHYPO_006083, AHYPO_006090, AHYPO_006124, AHYPO_006148, AHYPO_006233, AHYPO_006263, AHYPO_006301, AHYPO_006313, AHYPO_006324, AHYPO_006388, AHYPO_006394,
AHYPO_006413, AHYPO_006601, AHYPO_006606, AHYPO_006715, AHYPO_006733, AHYPO_006838, AHYPO_006860, AHYPO_006882, AHYPO_006932, AHYPO_006941, AHYPO_006954, AHYPO_006968, AHYPO_006995, AHYPO_007049, AHYPO_007162, AHYPO_007188, AHYPO_007242, AHYPO_007282, AHYPO_007363, AHYPO_007479, AHYPO_007508, AHYPO_007519, AHYPO_007529, AHYPO_007563, AHYPO_007566,
AHYPO_007625, AHYPO_007632, AHYPO_007686, AHYPO_007697, AHYPO_007698, AHYPO_007761, AHYPO_007806, AHYPO_007815, AHYPO_007878, AHYPO_007900, AHYPO_007902, AHYPO_007970, AHYPO_008081, AHYPO_008086, AHYPO_008099, AHYPO_008125, AHYPO_008141, AHYPO_008168, AHYPO_008252, AHYPO_008305, AHYPO_008320, AHYPO_008336, AHYPO_008393, AHYPO_008430, AHYPO_008472,
AHYPO_008476, AHYPO_008478, AHYPO_008552, AHYPO_008561, AHYPO_008600, AHYPO_008612, AHYPO_008646, AHYPO_008666, AHYPO_008695, AHYPO_008794, AHYPO_008813, AHYPO_008895, AHYPO_008924, AHYPO_008927, AHYPO_008937, AHYPO_009009, AHYPO_009024, AHYPO_009076, AHYPO_009138, AHYPO_009157, AHYPO_009169, AHYPO_009184, AHYPO_009207, AHYPO_009232, AHYPO_009265,
AHYPO_009307, AHYPO_009335, AHYPO_009338, AHYPO_009374, AHYPO_009426, AHYPO_009453, AHYPO_009483, AHYPO_009623, AHYPO_009643, AHYPO_009727, AHYPO_009769, AHYPO_009867, AHYPO_010017, AHYPO_010034, AHYPO_010123, AHYPO_010182, AHYPO_010235, AHYPO_010293, AHYPO_010303, AHYPO_010477, AHYPO_010596, AHYPO_010609, AHYPO_010649, AHYPO_010675, AHYPO_010740,
AHYPO_010821, AHYPO_010839, AHYPO_010858, AHYPO_010893, AHYPO_010911, AHYPO_010927, AHYPO_010984, AHYPO_011015, AHYPO_011067, AHYPO_011074, AHYPO_011156, AHYPO_011213, AHYPO_011256, AHYPO_011321, AHYPO_011404, AHYPO_011416, AHYPO_011449, AHYPO_011452, AHYPO_011490, AHYPO_011508, AHYPO_011546, AHYPO_011652, AHYPO_011681, AHYPO_011732, AHYPO_011748,
AHYPO_011750, AHYPO_011907, AHYPO_011951, AHYPO_011988, AHYPO_012035, AHYPO_012039, AHYPO_012096, AHYPO_012209, AHYPO_012240, AHYPO_012286, AHYPO_012342, AHYPO_012389, AHYPO_012393, AHYPO_012410, AHYPO_012415, AHYPO_012437, AHYPO_012484, AHYPO_012494, AHYPO_012559, AHYPO_012578, AHYPO_012635, AHYPO_012845, AHYPO_012918, AHYPO_012919, AHYPO_013003,
AHYPO_013059, AHYPO_013124, AHYPO_013137, AHYPO_013173, AHYPO_013177, AHYPO_013193, AHYPO_013236, AHYPO_013285, AHYPO_013445, AHYPO_013485, AHYPO_013614, AHYPO_013632, AHYPO_013720, AHYPO_013742, AHYPO_013746, AHYPO_013801, AHYPO_013880, AHYPO_013926, AHYPO_013979, AHYPO_013997, AHYPO_014010, AHYPO_014023, AHYPO_014042, AHYPO_014049, AHYPO_014090,
AHYPO_014166, AHYPO_014361, AHYPO_014410, AHYPO_014472, AHYPO_014499, AHYPO_014520, AHYPO_014553, AHYPO_014613, AHYPO_014617, AHYPO_014647, AHYPO_014663, AHYPO_014691, AHYPO_014706, AHYPO_014717, AHYPO_014740, AHYPO_014802, AHYPO_014932, AHYPO_014980, AHYPO_014986, AHYPO_015048, AHYPO_015113, AHYPO_015207, AHYPO_015278, AHYPO_015287, AHYPO_015289,
AHYPO_015313, AHYPO_015335, AHYPO_015353, AHYPO_015369, AHYPO_015405, AHYPO_015486, AHYPO_015517, AHYPO_015544, AHYPO_015550, AHYPO_015559, AHYPO_015569, AHYPO_015590, AHYPO_015617, AHYPO_015625, AHYPO_015631, AHYPO_015647, AHYPO_015803, AHYPO_015851, AHYPO_015894, AHYPO_015913, AHYPO_015972, AHYPO_016006, AHYPO_016036, AHYPO_016074, AHYPO_016129,
AHYPO_016156, AHYPO_016171, AHYPO_016274, AHYPO_016354, AHYPO_016415, AHYPO_016449, AHYPO_016477, AHYPO_016509, AHYPO_016662, AHYPO_016686, AHYPO_016727, AHYPO_016833, AHYPO_016841, AHYPO_016844, AHYPO_016874, AHYPO_016994, AHYPO_017015, AHYPO_017148, AHYPO_017167, AHYPO_017171, AHYPO_017277, AHYPO_017278, AHYPO_017301, AHYPO_017314, AHYPO_017368,
AHYPO_017380, AHYPO_017457, AHYPO_017463, AHYPO_017482, AHYPO_017485, AHYPO_017679, AHYPO_017720, AHYPO_017785, AHYPO_017790, AHYPO_017808, AHYPO_017839, AHYPO_017855, AHYPO_017970, AHYPO_018015, AHYPO_018018, AHYPO_018105, AHYPO_018139, AHYPO_018205, AHYPO_018269, AHYPO_018292, AHYPO_018325, AHYPO_018379, AHYPO_018449, AHYPO_018523, AHYPO_018534,
AHYPO_018622, AHYPO_018625, AHYPO_018636, AHYPO_018704, AHYPO_018767, AHYPO_018775, AHYPO_018780, AHYPO_018788, AHYPO_018881, AHYPO_018915, AHYPO_018929, AHYPO_018954, AHYPO_019009, AHYPO_019033, AHYPO_019040, AHYPO_019073, AHYPO_019175, AHYPO_019223, AHYPO_019328, AHYPO_019337, AHYPO_019369, AHYPO_019412, AHYPO_019442, AHYPO_019445, AHYPO_019496,
AHYPO_019530, AHYPO_019532, AHYPO_019565, AHYPO_019586, AHYPO_019626, AHYPO_019686, AHYPO_019808, AHYPO_019959, AHYPO_019963, AHYPO_020054, AHYPO_020075, AHYPO_020093, AHYPO_020122, AHYPO_020279, AHYPO_020281, AHYPO_020364, AHYPO_020441, AHYPO_020442, AHYPO_020470, AHYPO_020472, AHYPO_020478, AHYPO_020632, AHYPO_020640, AHYPO_020693, AHYPO_020716,
AHYPO_020836, AHYPO_020985, AHYPO_021007, AHYPO_021042, AHYPO_021044, AHYPO_021050, AHYPO_021059, AHYPO_021164, AHYPO_021168, AHYPO_021287, AHYPO_021326, AHYPO_021346, AHYPO_021366, AHYPO_021392, AHYPO_021408, AHYPO_021428, AHYPO_021535, AHYPO_021556, AHYPO_021591, AHYPO_021740, AHYPO_021755, AHYPO_021869, AHYPO_021947, AHYPO_022123, AHYPO_022161,
AHYPO_022212, AHYPO_022218, AHYPO_022278, AHYPO_022331, AHYPO_022334, AHYPO_022355, AHYPO_022410, AHYPO_022452, AHYPO_022488, AHYPO_022512, AHYPO_022533, AHYPO_022565, AHYPO_022569, AHYPO_022629, AHYPO_022665, AHYPO_022689, AHYPO_022746, AHYPO_022752, AHYPO_022760, AHYPO_022833, AHYPO_022862, AHYPO_022884, AHYPO_022933, AHYPO_022947, AHYPO_022975,
AHYPO_023020
